A KEGG organism pathway
Organism: Robiginitalea insularis IMCC44478
The steps and any description are KEGG's general ones. This genome's genes are matched to them by orthology.
Only part of this genome's gene assignments is listed here.

Reactions:
2-Oxoadipate => Glutaryl-CoA. 2-Oxoadipate + CoA + NAD+ <=> Glutaryl-CoA + CO2 + NADH + H+ (R01933, EC 1.2.1.-). Catalysed by dihydrolipoyl dehydrogenase: lpdA (ACT6NV_11875), lpdA (ACT6NV_13135).

The pathway described above: Tryptophan metabolism - Robiginitalea insularis IMCC44478
KEGG pathway ris00380
Class: Metabolism > Amino acid metabolism
